Gut microbiome atlas model msp_0623: genome-scale metabolic model of Erysipelatoclostridium sp2 (metagenomic species pangenome msp_0623)
An automatically built model of a metagenomic species pangenome from the Human Gut Microbiome Atlas. It has no gene rules.

The model has 1451 reactions, 1436 metabolites and 0 genes. Metabolites by compartment: cytosol 1292, boundary 143, extracellularC 1.
The model file names no subsystems; reactions are grouped by the subsystem or pathway that their identifiers have in BiGG, VMH, KEGG or MetaCyc, so a group may be only a fragment of its pathway.

Subsystems (reactions, genes):
- Reactions with no subsystem: 464, 0
- Transport: 154, 0
- Exchange and demand reactions: 134, 0
- Fatty acid biosynthesis: 46, 0
- Purine metabolism: 41, 0
- Pyrimidine metabolism: 40, 0
- Cysteine and methionine metabolism: 22, 0
- Galactose metabolism: 21, 0
- Glycine, serine and threonine metabolism: 19, 0
- Arginine and proline metabolism: 19, 0
- Phenylalanine, tyrosine and tryptophan biosynthesis: 19, 0
- Metabolism of xenobiotics by cytochrome P450: 18, 0
- Amino sugar and nucleotide sugar metabolism: 16, 0
- Porphyrin and chlorophyll metabolism: 16, 0
- Terpenoid backbone biosynthesis: 16, 0
- Pentose phosphate pathway: 15, 0
- Aminoacyl-tRNA biosynthesis: 15, 0
- Nicotinate and nicotinamide metabolism: 14, 0
- One carbon pool by folate: 14, 0
- Glycolysis / Gluconeogenesis: 13, 0
- Alanine, aspartate and glutamate metabolism: 12, 0
- Pantothenate and CoA biosynthesis: 11, 0
- Starch and sucrose metabolism: 11, 0
- Glycerophospholipid metabolism: 11, 0
- Steroid hormone biosynthesis: 11, 0
- Lysine biosynthesis: 11, 0
- Thiamine metabolism: 10, 0
- Fructose and mannose metabolism: 10, 0
- Histidine metabolism: 10, 0
- Glycerolipid metabolism: 9, 0
- Pyruvate metabolism: 8, 0
- Phenylalanine metabolism: 8, 0
- Citrate cycle (TCA cycle): 8, 0
- Pentose and glucuronate interconversions: 8, 0
- Butanoate metabolism: 8, 0
- Primary bile acid biosynthesis: 8, 0
- Peptidoglycan biosynthesis: 8, 0
- Drug metabolism - other enzymes: 8, 0
- Ubiquinone and other terpenoid-quinone biosynthesis: 7, 0
- Riboflavin metabolism: 6, 0
- Streptomycin biosynthesis: 6, 0
- Glyoxylate and dicarboxylate metabolism: 6, 0
- Glutathione metabolism: 5, 0
- Valine, leucine and isoleucine degradation: 5, 0
- Benzoate degradation: 5, 0
- Sphingolipid metabolism: 5, 0
- Vitamin B6 metabolism: 4, 0
- Propanoate metabolism: 4, 0
- Tryptophan metabolism: 4, 0
- Valine, leucine and isoleucine biosynthesis: 4, 0
- Selenocompound metabolism: 4, 0
- Nitrogen metabolism: 3, 0
- Methane metabolism: 3, 0
- D-Glutamine and D-glutamate metabolism: 3, 0
- Synthesis and degradation of ketone bodies: 3, 0
- Tyrosine metabolism: 3, 0
- Phosphonate and phosphinate metabolism: 3, 0
- Fatty Acid Degradation: 3, 0
- alpha-Linolenic acid metabolism: 3, 0
- Nitrotoluene degradation: 3, 0
- Taurine and hypotaurine metabolism: 2, 0
- D-Alanine metabolism: 2, 0
- Sulfur metabolism: 2, 0
- Folate biosynthesis: 2, 0
- Biotin metabolism: 2, 0
- L-idonate degradation: 2, 0
- Lipopolysaccharide biosynthesis: 2, 0
- Chlorocyclohexane and chlorobenzene degradation: 2, 0
- Butirosin and neomycin biosynthesis: 2, 0
- Biosynthesis of ansamycins: 2, 0
- Naphthalene degradation: 2, 0
- Ascorbate and aldarate metabolism: 2, 0
- Retinol metabolism: 2, 0
- Chloroalkane and chloroalkene degradation: 2, 0
- (aminomethyl)phosphonate degradation: 1, 0
- superoxide radicals degradation: 1, 0
- glucose and glucose-1-phosphate degradation: 1, 0
- S-methyl-5-thio-alpha-D-ribose 1-phosphate degradation II: 1, 0
- Carbon fixation in photosynthetic organisms: 1, 0
- Biosynthesis of siderophore group nonribosomal peptides: 1, 0
- succinoglycan biosynthesis: 1, 0
- sedoheptulose bisphosphate bypass: 1, 0
- Caprolactam degradation: 1, 0
- L-lysine biosynthesis I: 1, 0
- L-carnitine degradation II: 1, 0
- glycocholate metabolism (bacteria): 1, 0
- methylglyoxal degradation VI: 1, 0
- Lysine degradation: 1, 0
- superpathway of seleno-compound metabolism: 1, 0
- lactose degradation II: 1, 0
- Aminobenzoate degradation: 1, 0
- poly(ribitol phosphate) wall teichoic acid biosynthesis I (B. subtilis): 1, 0
- acetyl-CoA fermentation to butanoate II: 1, 0
- Phenylpropanoid biosynthesis: 1, 0
- Biosynthesis of vancomycin group antibiotics: 1, 0
- Bisphenol degradation: 1, 0
- colanic acid building blocks biosynthesis: 1, 0
- hydrogen oxidation II (aerobic, NAD): 1, 0
- N-Glycan biosynthesis: 1, 0
- S-adenosyl-L-methionine cycle I: 1, 0
- Ether lipid metabolism: 1, 0
- Glycosphingolipid biosynthesis - ganglio series: 1, 0
- Penicillin and cephalosporin biosynthesis: 1, 0
- hydrogen oxidation III (anaerobic, NADP): 1, 0
- UREA CYCLE: 1, 0
- vancomycin resistance I: 1, 0
- Biosynthesis of unsaturated fatty acids: 1, 0
- enterobacterial common antigen biosynthesis: 1, 0
- superpathway of fatty acid biosynthesis II (plant): 1, 0
- superpathway of branched chain amino acid biosynthesis: 1, 0
- spermine and spermidine degradation I: 1, 0
- superpathway of phospholipid biosynthesis I (bacteria): 1, 0
- Drug metabolism - cytochrome P450: 1, 0
- Inositol phosphate metabolism: 1, 0
- Fluorobenzoate degradation: 1, 0
- sulfide oxidation III (persulfide dioxygenase): 1, 0
- ketogluconate metabolism: 1, 0
- ATP biosynthesis: 1, 0
- L-leucine degradation I: 1, 0

Biomass reaction Biomass_Bacteria: 54.613 H2O + 59.98 ATP + 0.001787 NAD + 4.5e-05 NADH + 0.000335 NADPH + 0.000112 NADP + 0.000168 CoA + 0.01128 NH3 + 0.000223 FAD + 0.000223 Pyridoxal phosphate + 0.000223 S-Adenosyl-L-methionine + 0.000279 Acetyl-CoA + 0.2557 L-Glutamate + 0.000223 Heme + 0.003008 Mn2+ + 0.5953 Glycine + 0.003008 Zn2+ + 0.4991 L-Alanine + 0.2091 GTP + 0.3334 L-Lysine + 0.2342 L-Aspartate + 0.000223 GSH + 0.00376 Sulfate + 0.2874 L-Arginine + 0.1298 CTP + 0.2557 L-Glutamine + 0.2097 L-Serine + 0.000223 TPP + 0.003008 Cu2+ + 0.1493 L-Methionine + 0.1401 UTP + 0.004512 Ca2+ + 0.05523 L-Tryptophan + 0.18 L-Phenylalanine + 0.134 L-Tyrosine + 3.1e-05 Malonyl-CoA + 9.8e-05 Succinyl-CoA + 0.08899 L-Cysteine + 0.000223 Tetrahydrofolate + 0.004512 Cl- + 0.4378 L-Leucine + 0.02481 dATP + 0.03327 Putrescine + 0.0921 L-Histidine + 0.000223 5-10-Methylenetetrahydrofolate + 0.2148 L-Proline + 0.2342 L-Asparagine + 0.003008 Co2+ + 0.4119 L-Valine + 0.2465 L-Threonine + 0.000223 10-Formyltetrahydrofolate + 0.000223 Chorismate + 0.000223 Riboflavin + 0.02561 dGTP + 0.007519 Mg + 0.006744 Spermidine + 0.2823 L-Isoleucine + 0.000223 5-Methyltetrahydrofolate + 0.02561 dCTP + 0.02481 TTP + 0.000223 Siroheme + 5.5e-05 Bactoprenyl diphosphate + 0.006767 Fe2+ + 0.006767 fe3 + 0.001345 two linked disacharide tripeptide murein units (uncrosslinked, middle of chain) + 0.000605 two disacharide linked murein units, tripeptide crosslinked tetrapeptide (A2pm->D-ala) (middle of chain) + 0.005381 two linked disacharide tetrapeptide murein units (uncrosslinked, middle of chain) + 0.005448 two disacharide linked murein units, tetrapeptide corsslinked tetrapeptide (A2pm->D-ala) (middle of chain) + 0.000673 three disacharide linked murein units (tetrapeptide crosslinked tetrapeptide (A2pm->D-ala) & tetrapeptide corsslinked tetrapeptide (A2pm->D-ala)) (middle of chain) => 59.81 ADP + 58.8062 Phosphate + 0.7498 PPi + 59.81 H+ + Biomass